Carbohydrate-active enzymes of one genome, by CAZy family (locus or protein name [GenBank protein]).
Glycoside Hydrolases (GH) in 40 proteins; GlycosylTransferases (GT) in 27 proteins; Polysaccharide Lyases (PL) in 4 proteins; Carbohydrate Esterases (CE) in 5 proteins; Auxiliary Activitys (AA) in 1 proteins; Carbohydrate-Binding Modules (CBM) in 13 proteins

GH1 (1): NAF16_05015 [WPK53698.1]
GH2 (1): NAF16_06520 [WPK53981.1]
GH3 (2): NAF16_19915 [WPK54501.1]; NAF16_02300 (NagZ) [WPK53207.1]
GH9 (1): NAF16_01910 [WPK53132.1]
GH13 (3): NAF16_20335 [WPK54581.1]; NAF16_21150 [WPK54733.1]; NAF16_10380 (TreC) [WPK52008.1]
GH18+CBM5 (1): NAF16_22165 [WPK54925.1]
GH20 (2): NAF16_02895 [WPK53317.1]; NAF16_01900 [WPK53130.1]
GH23 (5): NAF16_04295 [WPK54158.1]; NAF16_10585 (MltF) [WPK52047.1]; NAF16_02335 (SltY) [WPK53214.1]; NAF16_02370 [WPK54142.1]; NAF16_12340 (MltC) [WPK52370.1]
GH23+CBM50+CBM50+CBM50 (1): NAF16_02805 [WPK53300.1]
GH24 (4): NAF16_20640 [WPK55737.1]; NAF16_21475 (VgrG) [WPK54794.1]; NAF16_09540 [WPK51862.1]; NAF16_17500 [WPK55480.1]
GH31 (1): NAF16_17090 [WPK55403.1]
GH32 (1): NAF16_05110 [WPK53716.1]
GH36 (1): NAF16_05770 [WPK53836.1]
GH38 (1): NAF16_21370 (MngB) [WPK54775.1]
GH73 (1): NAF16_03030 (FlgJ) [WPK53341.1]
GH77 (1): NAF16_22255 (MalQ) [WPK54942.1]
GH94 (1): NAF16_01895 [WPK53129.1]
GH102 (1): NAF16_11145 (MltA) [WPK52152.1]
GH103 (1): NAF16_09320 [WPK51819.1]
GHnc (5): NAF16_11830 [WPK52280.1]; NAF16_06965 [WPK54058.1]; NAF16_08475 [WPK51655.1]; NAF16_04075 (MltG) [WPK53520.1]; NAF16_10310 [WPK51999.1]
GT1 (1): NAF16_01425 [WPK53041.1]
GT2 (5): NAF16_05180 [WPK53728.1]; NAF16_17330 [WPK55447.1]; NAF16_16970 [WPK55381.1]; NAF16_13510 [WPK52551.1]; NAF16_11245 [WPK52171.1]
GT4 (6): NAF16_13495 [WPK52548.1]; NAF16_17340 [WPK55449.1]; NAF16_13515 [WPK52552.1]; NAF16_13520 [WPK52553.1]; NAF16_17335 [WPK55448.1]; NAF16_13385 [WPK52527.1]
GT5 (1): NAF16_05610 (GlgA) [WPK54171.1]
GT9 (3): NAF16_13480 [WPK52545.1]; NAF16_13505 [WPK52550.1]; NAF16_13485 (WaaF) [WPK52546.1]
GT19 (1): NAF16_02760 (LpxB) [WPK53291.1]
GT28 (1): NAF16_11660 (MurG) [WPK52249.1]
GT30 (1): NAF16_13490 (WaaA) [WPK52547.1]
GT35 (1): NAF16_22260 [WPK54943.1]
GT51 (3): NAF16_01845 (MrcB) [WPK53120.1]; NAF16_20415 (MtgA) [WPK54597.1]; NAF16_00660 [WPK52897.1]
GT119 (2): NAF16_11665 (FtsW) [WPK52250.1]; NAF16_10305 (RodA) [WPK51998.1]
GT121 (1): NAF16_13475 [WPK52544.1]
GTnc (1): NAF16_14910 [WPK54989.1]
PL2 (1): NAF16_15810 [WPK55163.1]
PL9 (1): NAF16_15840 [WPK55169.1]
PL12 (1): NAF16_13390 [WPK52528.1]
PL22 (1): NAF16_15795 [WPK55160.1]
CE4 (1): NAF16_18380 (PuuE) [WPK55647.1]
CE8 (1): NAF16_15845 [WPK55170.1]
CE9 (2): NAF16_09965 (NagA) [WPK51933.1]; NAF16_10080 (NagA) [WPK51955.1]
CE11 (1): NAF16_11635 (LpxC) [WPK52245.1]
AA10+CBM5 (1): NAF16_21390 [WPK54779.1]
CBM5+GH18 (1): NAF16_17805 [WPK55538.1]
CBM5+GH19 (1): NAF16_10835 [WPK52093.1]
CBM41+CBM48+GH13+GH13 (1): NAF16_07665 (PulA) [WPK51507.1]
CBM48+GH13 (2): NAF16_22095 (GlgX) [WPK54911.1]; NAF16_22250 (GlgB) [WPK54941.1]
CBM50 (3): NAF16_13905 [WPK52612.1]; NAF16_21895 [WPK54872.1]; NAF16_11950 (NlpD) [WPK52296.1]
CBM50+CBM50+CBM50 (1): NAF16_12930 [WPK54244.1]

This is Vibrio fluvialis V13.